Hexose metabolism in Panthera leo

Class: Carbohydrate metabolism. Proteins placed by automatic annotation (unreviewed entries).

Member: aldose 1-epimerase (EC 5.1.3.3). Genes: GALM (A0A8C8Y344)
  alpha-D-glucose = beta-D-glucose [RHEA:10264]
  alpha-D-galactose = beta-D-galactose [RHEA:28675]
Member: hexokinase (EC 2.7.1.1); glucokinase (EC 2.7.1.2). Genes: GCK (A0A8C8WS61)
  D-glucose + ATP = D-glucose 6-phosphate + ADP + H(+) [RHEA:17825]
  a D-hexose + ATP = a D-hexose 6-phosphate + ADP + H(+) [RHEA:22740]
Member: hexokinase (EC 2.7.1.1); glucokinase (EC 2.7.1.2). Genes: HK1 (A0A8C8XRS2), ENSPLOG00000016321.1 (A0A8C8XSX9), HKDC1 (A0A8C8XU72), HK2 (A0A8C9CZI9)
  D-glucose + ATP = D-glucose 6-phosphate + ADP + H(+) [RHEA:17825]
  a D-hexose + ATP = a D-hexose 6-phosphate + ADP + H(+) [RHEA:22740]
  D-fructose + ATP = D-fructose 6-phosphate + ADP + H(+) [RHEA:16125]
